Cushing syndrome - Sus scrofa (pig)
KEGG pathway ssc04934
Organism: Sus scrofa (pig) (Eukaryotes > Animals > Mammals > Artiodactyla)
Genes are placed on KEGG's reference pathway by orthology. The organism may not use every step.
Class: Human Diseases > Endocrine and metabolic disease

Cushing syndrome (CS) is a rare disorder resulting from prolonged exposure to excess glucocorticoids via exogenous and endogenous sources. The typical clinical features of CS are related to hypercortisolism and include accumulation of central fat, moon facies, neuromuscular weakness, osteoporosis or bone fractures, metabolic complications, and mood changes. Traditionally, endogenous CS is classified as adrenocorticotropic hormone (ACTH)-dependent (about 80%) or ACTH- independent (about 20%). Among ACTH-dependent forms, pituitary corticotroph adenoma (Cushing's disease) is most common. Most pituitary tumors are sporadic, resulting from monoclonal expansion of a single mutated cell. Recently recurrent activating somatic driver mutations in the ubiquitin-specific protease 8 gene (USP8) were identified in almost half of corticotroph adenoma. Germline mutations in MEN1 (encoding menin), AIP (encoding aryl-hydrocarbon receptor-interacting protein), PRKAR1A (encoding cAMP-dependent protein kinase type I alpha regulatory subunit) and CDKN1B (encoding cyclin-dependent kinase inhibitor 1B; also known as p27 Kip1) have been identified in familial forms of pituitary adenomas. However, the frequency of familial pituitary adenomas is less than 5% in patients with pituitary adenomas. Among ACTH-independent CS, adrenal adenoma is most common. Rare adrenal causes of CS include primary bilateral macronodular adrenal hyperplasia (BMAH) or primary pigmented nodular adrenocortical disease (PPNAD).

Interactions and regulation (reference wiring, genes placed by orthology)
  Key: -> activation, -| inhibition, => induced expression, =| repressed expression, --- binding, -+- dissociation, ..> indirect effect, -/- lost interaction, ... state change.
  CRH -> CRHR1/CRHR2
  CRHR1/CRHR2 -> GNAS
  GNAS -> ADCY1 group (ADCY1, ADCY2, ADCY3, ADCY8, ADCY4, ADCY5, ADCY6, ADCY7, ADCY9)
  ADCY1 group -> 3',5'-Cyclic AMP
  3',5'-Cyclic AMP -> PRKACB/PRKACA
  PRKACB/PRKACA -> CACNA1C group (CACNA1C, CACNA1D, CACNA1F, CACNA1S)
  PRKACB/PRKACA -> RAP1A/RAP1B; CREB1 group (CREB1, ATF2, ATF4, CREB3L4, CREB3, CREB3L1, CREB3L2, CREB3L3, CREB5, ATF6B) (phosphorylation)
  RAP1A/RAP1B -> BRAF
  BRAF -> MAP2K1/MAP2K2 (phosphorylation)
  MAP2K1/MAP2K2 -> MAPK1/MAPK3 (phosphorylation)
  CREB1 group => POMC
  the complex of MEN1 + ASH2L group (ASH2L, RBBP5, WDR5, WDR5B, KMT2A, KMT2D) => CDKN2C; CDKN2B; CDKN1B
  CDKN2B -| the complex of CCND1 + CDK4
  the complex of CCND1 + CDK4 phosphorylates RB1
  RB1 -/- E2F1/E2F2/E2F3
  CDKN2C -| the complex of CCND1 + CDK4
  CDKN1B -| the complex of CDK2 + CCNE2/CCNE1
  the complex of CDK2 + CCNE2/CCNE1 phosphorylates RB1
  RASD1 -/- GNAI1/GNAI3/GNAI2
  GNAI1/GNAI3/GNAI2 -| ADCY1 group
  Calcium cation -> CAMK2B group (CAMK2B, CAMK2A, CAMK2G, CAMK2D)
  CAMK2B group -> RAP1A/RAP1B
  2,3,7,8-Tetrachlorodibenzodioxin --- the complex of AHR + AIP/AIPL1
  the complex of AHR + ARNT => CDKN1B
  CDKN1A -| the complex of CDK2 + CCNE2/CCNE1
  USP8 -> EGFR
  EGFR -> MAPK1/MAPK3 (indirect effect)
  POMC -> the complex of MRAP + MC2R
  AGT -> AGTR1
  AGTR1 -> GNAQ/GNA11
  GNAQ/GNA11 -> PLCB1 group (PLCB1, PLCB2, PLCB4, PLCB3)
  PLCB1 group -> D-myo-Inositol 1,4,5-trisphosphate
  D-myo-Inositol 1,4,5-trisphosphate -> ITPR1/ITPR2/ITPR3
  MC2R -> GNAS
  PRKACB/PRKACA -| KCNK2
  PRKACB/PRKACA -> NR5A1; SP1; PBX1; CREB1 group
  NR5A1 => CYP11B2; CYP17A1; STAR; NCEH1
  CREB1 group => STAR; CYP11B2; CYP17A1; NCEH1
  PBX1 => CYP11B2; CYP17A1; STAR; NCEH1
  SP1 => CYP11B2; CYP17A1; STAR; NCEH1
  Calcium cation -| KCNK2
  WNT2 group (WNT2, WNT2B, WNT3A, WNT3, WNT4, WNT5B, WNT5A, WNT6, WNT7A, WNT7B, WNT8B, WNT8A, WNT9A, WNT9B, WNT10B, WNT10A, WNT11, WNT16, WNT1) -> FZD7 group (FZD7, FZD1, FZD2, FZD3, FZD4, FZD5, FZD8, FZD6, FZD10, FZD9)
  FZD7 group -> DVL1/DVL3/DVL2
  DVL1/DVL3/DVL2 -| GSK3B
  GSK3B -| the complex of APC/APC2 + AXIN1/AXIN2 + CTNNB1 (phosphorylation)
  the complex of APC/APC2 + AXIN1/AXIN2 + CTNNB1 -> TCF7 group (TCF7, TCF7L1, TCF7L2, LEF1)

Genes
  HSD3B1 (445539): 3 beta-hydroxysteroid dehydrogenase/Delta 5-->4-isomerase [K00070; EC 1.1.1.145, 5.3.3.1]
  WNT2 (100516839): protein Wnt-2 [K00182]
  WNT2B (100520560): protein Wnt-2b isoform X1 [K00182]
  WNT3A (100514950): protein Wnt-3a isoform X1 [K00312]
  WNT3 (100519512): proto-oncogene Wnt-3 isoform X1 [K00312]
  WNT4 (100327037): protein Wnt-4 [K00408]
  WNT5B (100516268): LOW QUALITY PROTEIN: protein Wnt-5b [K00444]
  WNT5A (100627056): protein Wnt-5a isoform X1 [K00444]
  WNT6 (100622044): protein Wnt-6 [K00445]
  CYP11B2 (110260194): cytochrome P450 11B1, mitochondrial [K00497; EC 1.14.15.4]
  CYP11A1 (403329): cholesterol side-chain cleavage enzyme, mitochondrial precursor [K00498; EC 1.14.15.6]
  CYP17A1 (403330): steroid 17-alpha-hydroxylase/17,20 lyase precursor [K00512; EC 1.14.14.19, 1.14.14.32]
  CYP21A1 (403337): steroid 21-hydroxylase precursor [K00513; EC 1.14.14.16]
  WNT7A (100153445): protein Wnt-7a [K00572]
  WNT7B (100626947): protein Wnt-7b isoform X1 [K00572]
  WNT8B (100513655): protein Wnt-8b isoform X1 [K00714]
  WNT8A (100739710): protein Wnt-8a [K00714]
  WNT9A (100512949): protein Wnt-9a [K01064]
  WNT9B (100738655): protein Wnt-9b [K01064]
  WNT10B (100126276): protein Wnt-10b precursor [K01357]
  WNT10A (100623646): LOW QUALITY PROTEIN: protein Wnt-10a [K01357]
  WNT11 (100521912): protein Wnt-11 [K01384]
  WNT16 (100511484): protein Wnt-16 [K01558]
  FH (100627128): fumarate hydratase, mitochondrial [K01679; EC 4.2.1.2]
  APC (100517932): adenomatous polyposis coli protein [K02085]
  APC2 (100579172): adenomatous polyposis coli protein 2 [K02085]
  CDK4 (100144492): cyclin-dependent kinase 4 [K02089; EC 2.7.11.22]
  CTNNB1 (397657): catenin beta-1 [K02105]
  AXIN1 (100523725): axin-1 isoform X1 [K02157]
  CDK2 (100154715): cyclin-dependent kinase 2 [K02206; EC 2.7.11.22]
  FZD2 (100337669): frizzled-2 precursor [K02235]
  FZD3 (100153078): frizzled-3 isoform X1 [K02329]
  DVL1 (100525170): segment polarity protein dishevelled homolog DVL-1 isoform X2 [K02353]
  DVL3 (100621038): segment polarity protein dishevelled homolog DVL-3 isoform X1 [K02353]
  DVL2 (100625452): LOW QUALITY PROTEIN: segment polarity protein dishevelled homolog DVL-2 [K02353]
  FZD4 (100520319): LOW QUALITY PROTEIN: frizzled-4 [K02354]
  FZD5 (100519058): frizzled-5 [K02375]
  FZD8 (110255708): LOW QUALITY PROTEIN: frizzled-8 [K02375]
  FZD6 (100157360): frizzled-6 precursor [K02376]
  FZD7 (100513691): frizzled-7 [K02432]
  FZD1 (110262227): frizzled-1 [K02432]
  TCF7 (100512951): transcription factor 7 isoform X1 [K02620]
  FZD10 (100511782): frizzled-10 [K02842]
  FZD9 (100625784): frizzled-9 [K02842]
  GSK3B (100126852): glycogen synthase kinase-3 beta [K03083; EC 2.7.11.26]
  WNT1 (100525462): proto-oncogene Wnt-1 [K03209]
  AGTR1 (100519976): type-1 angiotensin II receptor [K04166]
  MC2R (100739231): adrenocorticotropic hormone receptor [K04200]
  PRKACB (100623628): cAMP-dependent protein kinase catalytic subunit beta isoform X1 [K04345; EC 2.7.11.11]
  PRKACA (397652): cAMP-dependent protein kinase catalytic subunit alpha isoform X1 [K04345; EC 2.7.11.11]
  RAP1A (100153199): ras-related protein Rap-1A isoform X1 [K04353]
  EGFR (397070): epidermal growth factor receptor precursor [K04361; EC 2.7.10.1]
  BRAF (100514612): serine/threonine-protein kinase B-raf isoform X6 [K04365; EC 2.7.11.1]
  MAP2K1 (100233191): dual specificity mitogen-activated protein kinase kinase 1 [K04368; EC 2.7.12.2]
  MAP2K2 (100525505): dual specificity mitogen-activated protein kinase kinase 2 [K04369; EC 2.7.12.2]
  MAPK1 (100153927): mitogen-activated protein kinase 1 [K04371; EC 2.7.11.24]
  MAPK3 (445013): mitogen-activated protein kinase 3 [K04371; EC 2.7.11.24]
  ATF4 (100144302): cyclic AMP-dependent transcription factor ATF-4 [K04374]
  AXIN2 (100739604): axin-2 isoform X1 [K04385]
  ATF2 (100513441): cyclic AMP-dependent transcription factor ATF-2 isoform X1 [K04450]
  TCF7L1 (100523899): LOW QUALITY PROTEIN: transcription factor 7-like 1 [K04490]
  TCF7L2 (100153922): transcription factor 7-like 2 isoform X26 [K04491]
  LEF1 (100170126): lymphoid enhancer-binding factor 1 [K04492]
  CCND1 (100738589): G1/S-specific cyclin-D1 [K04503]
  CAMK2B (100516166): calcium/calmodulin-dependent protein kinase type II subunit beta isoform X1 [K04515; EC 2.7.11.17]
  CAMK2A (100626014): calcium/calmodulin-dependent protein kinase type II subunit alpha isoform X7 [K04515; EC 2.7.11.17]
  CAMK2G (397394): calcium/calmodulin-dependent protein kinase type II subunit gamma [K04515; EC 2.7.11.17]
  CAMK2D (397674): calcium/calmodulin-dependent protein kinase type II subunit delta [K04515; EC 2.7.11.17]
  CRHR1 (397426): corticotropin-releasing factor receptor 1 precursor [K04578]
  CRHR2 (100240719): corticotropin-releasing factor receptor 2 [K04579]
  GNAI1 (100144419): guanine nucleotide-binding protein G(i) subunit alpha-1 [K04630]
  GNAI3 (100144421): guanine nucleotide-binding protein G(k) subunit alpha [K04630]
  GNAI2 (397523): guanine nucleotide-binding protein G(i) subunit alpha-2 [K04630]
  GNAS (100049657): SCG6 (secretogranin VI) isoform SCG6 [K04632]
  GNAQ (654405): guanine nucleotide-binding protein G(q) subunit alpha [K04634]
  GNA11 (733588): guanine nucleotide-binding protein subunit alpha-11 [K04635]
  SP1 (396575): transcription factor Sp1 isoform X1 [K04684]
  CDKN2B (397227): cyclin-dependent kinase 4 inhibitor B [K04685]
  CACNA1C (100518733): LOW QUALITY PROTEIN: voltage-dependent L-type calcium channel subunit alpha-1C [K04850]
  CACNA1D (100511102): voltage-dependent L-type calcium channel subunit alpha-1D isoform X14 [K04851]
  CACNA1F (100514745): LOW QUALITY PROTEIN: voltage-dependent L-type calcium channel subunit alpha-1F [K04853]
  CACNA1G (100513431): voltage-dependent T-type calcium channel subunit alpha-1G isoform X1 [K04854]
  CACNA1H (110259950): voltage-dependent T-type calcium channel subunit alpha-1H isoform X1 [K04855]
  CACNA1I (100154640): LOW QUALITY PROTEIN: voltage-dependent T-type calcium channel subunit alpha-1I [K04856]
  CACNA1S (100622149): LOW QUALITY PROTEIN: voltage-dependent L-type calcium channel subunit alpha-1S [K04857]
  KCNA4 (100037947): LOW QUALITY PROTEIN: potassium voltage-gated channel subfamily A member 4 [K04877]
  KCNK2 (100627197): potassium channel subfamily K member 2 [K04913]
  KCNK3 (100737895): potassium channel subfamily K member 3 [K04914]
  ITPR1 (397454): inositol 1,4,5-trisphosphate receptor type 1 isoform X1 [K04958]
  ITPR2 (100517279): inositol 1,4,5-trisphosphate receptor type 2 isoform X1 [K04959]
  ITPR3 (100155015): inositol 1,4,5-trisphosphate receptor type 3 isoform X1 [K04960]
  POMC (396863): pro-opiomelanocortin precursor [K05228]
  CRH (100127468): corticoliberin precursor [K05256]
  PLCB1 (100152679): 1-phosphatidylinositol 4,5-bisphosphate phosphodiesterase beta-1 isoform X1 [K05858; EC 3.1.4.11]
  PLCB2 (100157641): 1-phosphatidylinositol 4,5-bisphosphate phosphodiesterase beta-2 isoform X1 [K05858; EC 3.1.4.11]
  PLCB4 (100516581): 1-phosphatidylinositol 4,5-bisphosphate phosphodiesterase beta-4 isoform X1 [K05858; EC 3.1.4.11]
  PLCB3 (100525148): LOW QUALITY PROTEIN: 1-phosphatidylinositol 4,5-bisphosphate phosphodiesterase beta-3 [K05858; EC 3.1.4.11]
  CREB1 (100736562): cyclic AMP-responsive element-binding protein 1 isoform X1 [K05870]
  CREB1 (397449): cAMP responsive element binding protein 1 [K05870]
  RB1 (100151828): retinoblastoma-associated protein [K06618]
  E2F3 (100154407): transcription factor E2F3 isoform X1 [K06620]
  CDKN2C (100515210): cyclin-dependent kinase inhibitor 2C [K06622]
  CDKN1B (397584): cyclin-dependent kinase inhibitor 1B [K06624]
  CDKN1A (100152215): LOW QUALITY PROTEIN: cyclin-dependent kinase inhibitor 1 [K06625]
  CCNE2 (100512048): G1/S-specific cyclin-E2 [K06626]
  CCNE1 (100523248): G1/S-specific cyclin-E1 [K06626]
  RAP1B (100152555): ras-related protein Rap-1b [K07836]
  RASD1 (100512496): dexamethasone-induced Ras-related protein 1 [K07843]
  ADCY1 (100624934): adenylate cyclase type 1 [K08041; EC 4.6.1.1]
  ADCY2 (100517503): LOW QUALITY PROTEIN: adenylate cyclase type 2 [K08042; EC 4.6.1.1]
  ADCY3 (100514402): adenylate cyclase type 3 [K08043; EC 4.6.1.1]
  ADCY8 (100622999): adenylate cyclase type 8 isoform X1 [K08043, K08048; EC 4.6.1.1, 4.6.1.1]
  ADCY4 (100152067): adenylate cyclase type 4 [K08044; EC 4.6.1.1]
  ADCY5 (100155970): adenylate cyclase type 5 isoform X1 [K08045; EC 4.6.1.1]
  ADCY6 (100522613): LOW QUALITY PROTEIN: adenylate cyclase type 6 [K08046; EC 4.6.1.1]
  ADCY7 (100620994): adenylate cyclase type 7 isoform X1 [K08047; EC 4.6.1.1]
  ADCY9 (100625423): adenylate cyclase type 9 isoform X1 [K08049; EC 4.6.1.1]
  NR5A1 (397368): steroidogenic factor 1 [K08560]
  CREB5 (100515635): cyclic AMP-responsive element-binding protein 5 isoform X1 [K09047]
  CREB3L4 (100142688): cyclic AMP-responsive element-binding protein 3-like protein 4 [K09048]
  CREB3 (100142689): cyclic AMP-responsive element-binding protein 3 [K09048]
  CREB3L1 (100516663): cyclic AMP-responsive element-binding protein 3-like protein 1 [K09048]
  CREB3L2 (100520468): cyclic AMP-responsive element-binding protein 3-like protein 2 [K09048]
  CREB3L3 (100522979): cyclic AMP-responsive element-binding protein 3-like protein 3 isoform X1 [K09048]
  ATF6B (100144516): cyclic AMP-dependent transcription factor ATF-6 beta [K09049]
  AHR (396654): aryl hydrocarbon receptor [K09093]
  ARNT (396653): aryl hydrocarbon receptor nuclear translocator [K09097]
  KMT2A (100623006): histone-lysine N-methyltransferase 2A isoform X1 [K09186; EC 2.1.1.354]
  KMT2D (110260656): LOW QUALITY PROTEIN: histone-lysine N-methyltransferase 2D [K09187; EC 2.1.1.354]
  PBX1 (100154639): pre-B-cell leukemia transcription factor 1 isoform X3 [K09355]
  E2F2 (110261113): transcription factor E2F2 [K09389]
  AGT (100157073): angiotensinogen [K09821]
  USP8 (100157546): ubiquitin carboxyl-terminal hydrolase 8 isoform X1 [K11839; EC 3.4.19.12]
  LDLR (396801): low-density lipoprotein receptor precursor [K12473]
  PDE11A (100738835): dual 3',5'-cyclic-AMP and -GMP phosphodiesterase 11A isoform X1 [K13298; EC 3.1.4.17, 3.1.4.35]
  SCARB1 (397018): scavenger receptor class B member 1 [K13885]
  NCEH1 (100154209): neutral cholesterol ester hydrolase 1 [K14349; EC 3.1.1.-]
  RBBP5 (100513301): retinoblastoma-binding protein 5 isoform X1 [K14961]
  WDR5 (100156729): WD repeat-containing protein 5 [K14963]
  WDR5B (100627452): WD repeat-containing protein 5B [K14963]
  ASH2L (100627423): set1/Ash2 histone methyltransferase complex subunit ASH2 [K14964]
  MEN1 (100523533): menin isoform X1 [K14970]
  ORAI1 (100154923): calcium release-activated calcium channel protein 1 [K16056]
  STAR (396597): steroidogenic acute regulatory protein, mitochondrial [K16931]
  E2F1 (100153846): transcription factor E2F1 [K17454]
  AIP (100511065): AH receptor-interacting protein isoform X1 [K17767]
  AIPL1 (100524458): aryl-hydrocarbon-interacting protein-like 1 isoform X1 [K17767]
  PDE8A (100514527): high affinity cAMP-specific and IBMX-insensitive 3',5'-cyclic phosphodiesterase 8A isoform X1 [K18437; EC 3.1.4.53]
  PDE8B (100522306): high affinity cAMP-specific and IBMX-insensitive 3',5'-cyclic phosphodiesterase 8B isoform X3 [K18437; EC 3.1.4.53]
  MRAP (102160946): melanocortin-2 receptor accessory protein [K22398]
  ARMC5 (110255213): armadillo repeat-containing protein 5 [K22499]
